S-adenosylmethioninamine biosynthesis in Bombus vosnesenskii

Class: Amine and polyamine biosynthesis. Proteins placed by automatic annotation (unreviewed entries).

Sub-pathway: S-adenosylmethioninamine from S-adenosyl-L-methionine
Step 1 of 1: adenosylmethionine decarboxylase (EC 4.1.1.50). Genes: LOC117237153 (A0A6J3KY56)
  S-adenosyl-L-methionine + H(+) = S-adenosyl 3-(methylsulfanyl)propylamine + CO2 [RHEA:15981]
